L-histidine biosynthesis in Hyphomonas chukchiensis

Class: Amino-acid biosynthesis. Proteins placed by automatic annotation (unreviewed entries).

Sub-pathway: L-histidine from 5-phospho-alpha-D-ribose 1-diphosphate
Step 1 of 9: ATP phosphoribosyltransferase (EC 2.4.2.17). Genes: HY30_14500 (A0A062ULB8)
  1-(5-phospho-beta-D-ribosyl)-ATP + diphosphate = 5-phospho-alpha-D-ribose 1-diphosphate + ATP [RHEA:18473]
Step 2 of 9: phosphoribosyl-ATP diphosphatase (EC 3.6.1.31). Genes: HY30_13015 (A0A062UEE1)
  1-(5-phospho-beta-D-ribosyl)-ATP + H2O = 1-(5-phospho-beta-D-ribosyl)-5'-AMP + diphosphate + H(+) [RHEA:22828]
Step 3 of 9: phosphoribosyl-AMP cyclohydrolase (EC 3.5.4.19); phosphoribosyl-ATP diphosphatase (EC 3.6.1.31). Genes: hisI (HY30_02745, A0A062UU06)
  1-(5-phospho-beta-D-ribosyl)-5'-AMP + H2O = 1-(5-phospho-beta-D-ribosyl)-5-[(5-phospho-beta-D-ribosylamino)methylideneamino]imidazole-4-carboxamide [RHEA:20049]
  1-(5-phospho-beta-D-ribosyl)-ATP + H2O = 1-(5-phospho-beta-D-ribosyl)-5'-AMP + diphosphate + H(+) [RHEA:22828]
Step 4 of 9: 1-(5-phosphoribosyl)-5-[(5-phosphoribosylamino)methylideneamino]imidazole-4-carboxamide isomerase (EC 5.3.1.16). Genes: hisA (HY30_16415, A0A062UJL6)
  1-(5-phospho-beta-D-ribosyl)-5-[(5-phospho-beta-D-ribosylamino)methylideneamino]imidazole-4-carboxamide = 5-[(5-phospho-1-deoxy-D-ribulos-1-ylimino)methylamino]-1-(5-phospho-beta-D-ribosyl)imidazole-4-carboxamide [RHEA:15469]
Step 5 of 9: imidazole glycerol-phosphate synthase (EC 4.3.2.10). Genes: hisF (HY30_13010, A0A062URB2)
  5-[(5-phospho-1-deoxy-D-ribulos-1-ylimino)methylamino]-1-(5-phospho-beta-D-ribosyl)imidazole-4-carboxamide + L-glutamine = D-erythro-1-(imidazol-4-yl)glycerol 3-phosphate + 5-amino-1-(5-phospho-beta-D-ribosyl)imidazole-4-carboxamide + L-glutamate + H(+) [RHEA:24793]
Step 5 of 9: imidazole glycerol-phosphate synthase (EC 4.3.2.10); glutaminase (EC 3.5.1.2). Genes: hisH (HY30_16410, A0A062UHV4)
  5-[(5-phospho-1-deoxy-D-ribulos-1-ylimino)methylamino]-1-(5-phospho-beta-D-ribosyl)imidazole-4-carboxamide + L-glutamine = D-erythro-1-(imidazol-4-yl)glycerol 3-phosphate + 5-amino-1-(5-phospho-beta-D-ribosyl)imidazole-4-carboxamide + L-glutamate + H(+) [RHEA:24793]
  L-glutamine + H2O = L-glutamate + NH4(+) [RHEA:15889]
Step 6 of 9: imidazoleglycerol-phosphate dehydratase (EC 4.2.1.19). Genes: hisB (HY30_16400, A0A062UP59)
  D-erythro-1-(imidazol-4-yl)glycerol 3-phosphate = 3-(imidazol-4-yl)-2-oxopropyl phosphate + H2O [RHEA:11040]
Step 7 of 9: histidinol-phosphate transaminase (EC 2.6.1.9). Genes: hisC (HY30_12975, A0A062UEV7)
  L-histidinol phosphate + 2-oxoglutarate = 3-(imidazol-4-yl)-2-oxopropyl phosphate + L-glutamate [RHEA:23744]
Step 9 of 9: histidinol dehydrogenase (EC 1.1.1.23). Genes: hisD (HY30_04295, A0A062UNW8)
  L-histidinol + 2 NAD(+) + H2O = L-histidine + 2 NADH + 3 H(+) [RHEA:20641]
